Lipoprotein biosynthesis (N-acyl transfer) in Cognatishimia activa

Class: Protein modification. Proteins placed by automatic annotation (unreviewed entries).

Member: apolipoprotein N-acyltransferase (EC 2.3.1.269). Genes: lnt_1 (TA5114_00916, A0A0P1INF5), lnt_2 (TA5114_02387, A0A0P1ISQ4)
  N-terminal S-1,2-diacyl-sn-glyceryl-L-cysteinyl-[lipoprotein] + a glycerophospholipid = N-acyl-S-1,2-diacyl-sn-glyceryl-L-cysteinyl-[lipoprotein] + a 2-acyl-sn-glycero-3-phospholipid + H(+) [RHEA:48228]
